# Carbohydrate metabolism > starch metabolism > biosynthesis > starch synthase activities > starch synthase (SSIV)

Organism: Eragrostis curvula
Source: MapMan bin assignment (PLAZA 5.0)

Genes assigned to this bin (1):
- EJB05_36695

Identifier: 3.2.2.4.4
Parent bin: Carbohydrate metabolism > starch metabolism > biosynthesis > starch synthase activities
